One subsystem of AGORA2 Cutibacterium acnes ERR2221340, a genome-scale metabolic model of Cutibacterium acnes ERR2221340, version 2.01: 4 reactions and 5 genes.

1. Alanyl Aminopeptidase (Cys-Gly), EC 3.4.11.1, 3.4.11.2, 3.4.11.23, 3.4.13.-, 3.4.13.18
   L-cysteinylglycine + H2O → L-cysteine + Glycine  (cytosol)
   Genes: (ERR2221340.contigs.RAST.CDS.503 or ERR2221340.contigs.RAST.CDS.398) or ERR2221340.contigs.RAST.CDS.2428 or (ERR2221340.contigs.RAST.CDS.910 or ERR2221340.contigs.RAST.CDS.911) or (ERR2221340.contigs.RAST.CDS.910 or ERR2221340.contigs.RAST.CDS.911)

2. Gamma-Glutamylcysteine Synthetase, EC 6.3.2.2
   ATP + L-cysteine + L-glutamate → ADP + gamma-L-Glutamyl-L-cysteine + H+ + phosphate  (cytosol)

3. Glutathione Synthetase, EC 6.3.2.3
   ATP + gamma-L-Glutamyl-L-cysteine + Glycine → ADP + Reduced glutathione + H+ + phosphate  (cytosol)

4. Gamma-glutamyltransferase, EC 2.3.2.2
   L-cysteinylglycine + L-glutamate → Reduced glutathione + H2O  (cytosol)

Genes: ERR2221340.contigs.RAST.CDS.503, ERR2221340.contigs.RAST.CDS.398, ERR2221340.contigs.RAST.CDS.2428, ERR2221340.contigs.RAST.CDS.910, ERR2221340.contigs.RAST.CDS.911

Subsystem: Glutathione metabolism